Target: A6I5P9
Organism: Rattus norvegicus (translated from human by orthology)
Identifier: A6I5P9

Regulation collected from pathway and interaction resources:
Signalling regulators without a cited paper, each activates A6I5P9: A6IUK8, Pld1, Pld2 [Wang]
A0A0G2JSI8 regulates transcription of A6I5P9 [HTRIdb; PMID 20610535]
Arx (Homeobox protein ARX) induces transcription of A6I5P9 [ExTRI, NTNU.Curated; PMID 22355284]
Ppara (Peroxisome proliferator-activated receptor alpha) induces transcription of A6I5P9 [NTNU.Curated; PMID 24955089]